Siroheme biosynthesis in Listeria grandensis FSL F6-0971

Class: Porphyrin-containing compound metabolism. Proteins placed by automatic annotation (unreviewed entries).

Sub-pathway: sirohydrochlorin from precorrin-2
Step 1 of 1: precorrin-2 dehydrogenase (EC 1.3.1.76). Genes: PGRAN_14273 (W7B232)
  precorrin-2 + NAD(+) = sirohydrochlorin + NADH + 2 H(+) [RHEA:15613]
